Galactose metabolism in Coprothermobacter proteolyticus DSM 5265
Subsystem of EMBL GEMs Coprothermobacter proteolyticus DSM 5265, a genome-scale metabolic model of Coprothermobacter proteolyticus DSM 5265. It holds 3 reactions and 1 gene.
The model file names no subsystems; reactions are grouped by the subsystem or pathway that their identifiers have in BiGG, VMH, KEGG or MetaCyc, so a group may be only a fragment of its pathway.

- Alpha-D-Galactose 1-phosphate + H+ + UTP <=> Diphosphate + UDPgalactose in the cytosol. Galactose 1 phosphate uridylyltransferase (EC 2.7.7.64), encoded by WP_012544368.1.
- H2O + Tryptophanyl-beta-D-glucuronide => D-Glucuronate + H+ + L-Tryptophan in the cytosol. Beta-glucuronidase (tryptophanyl), no gene assigned.
- L-Tryptophan + UDP-D-glucuronate <=> UDP + Tryptophanyl-beta-D-glucuronide in the cytosol. Glucuronosyltransferase (tryptophanyl), no gene assigned.